Regulon: LOC103829661 targets
Species: Brassica rapa
Database: PlantRegMap

Genes with the motif in their promoter (1251):
LOC103827511 LOC103827527 LOC103827555 LOC103827575 LOC103827708 LOC103827762 LOC103827773 LOC103827891 LOC103827938 LOC103827979 LOC103828038 LOC103828067 LOC103828096 LOC103828134 LOC103828157 LOC103828186 LOC103828187 LOC103828219 LOC103828238 LOC103828248 LOC103828296 LOC103828328 LOC103828362 LOC103828391 LOC103828450
LOC103828459 LOC103828466 LOC103828467 LOC103828509 LOC103828699 LOC103828763 LOC103828784 LOC103828803 LOC103828811 LOC103828890 LOC103828980 LOC103829000 LOC103829011 LOC103829103 LOC103829104 LOC103829159 LOC103829268 LOC103829351 LOC103829380 LOC103829451 LOC103829460 LOC103829491 LOC103829492 LOC103829546 LOC103829556
LOC103829588 LOC103829599 LOC103829624 LOC103829644 LOC103829691 LOC103829745 LOC103829793 LOC103829818 LOC103829832 LOC103829858 LOC103829896 LOC103830050 LOC103830058 LOC103830071 LOC103830079 LOC103830146 LOC103830147 LOC103830148 LOC103830163 LOC103830202 LOC103830210 LOC103830352 LOC103830414 LOC103830456 LOC103830462
LOC103830668 LOC103830680 LOC103830682 LOC103830710 LOC103830872 LOC103830951 LOC103830952 LOC103831008 LOC103831070 LOC103831100 LOC103831129 LOC103831136 LOC103831167 LOC103831246 LOC103831315 LOC103831342 LOC103831350 LOC103831367 LOC103831374 LOC103831381 LOC103831400 LOC103831414 LOC103831415 LOC103831419 LOC103831420
LOC103831434 LOC103831436 LOC103831458 LOC103831467 LOC103831484 LOC103831537 LOC103831575 LOC103831590 LOC103831606 LOC103831726 LOC103831760 LOC103831819 LOC103831870 LOC103831941 LOC103831950 LOC103831987 LOC103831998 LOC103832129 LOC103832137 LOC103832186 LOC103832231 LOC103832242 LOC103832267 LOC103832315 LOC103832356
LOC103832370 LOC103832425 LOC103832429 LOC103832512 LOC103832517 LOC103832519 LOC103832531 LOC103832562 LOC103832575 LOC103832687 LOC103832690 LOC103832720 LOC103832818 LOC103832851 LOC103832891 LOC103832955 LOC103832965 LOC103833056 LOC103833191 LOC103833202 LOC103833206 LOC103833276 LOC103833296 LOC103833309 LOC103833316
LOC103833336 LOC103833402 LOC103833507 LOC103833590 LOC103833603 LOC103833619 LOC103833620 LOC103833621 LOC103833697 LOC103833706 LOC103833979 LOC103834031 LOC103834125 LOC103834276 LOC103834360 LOC103834366 LOC103834493 LOC103834593 LOC103834675 LOC103834686 LOC103834733 LOC103834745 LOC103834759 LOC103834856 LOC103834904
LOC103834967 LOC103834980 LOC103835072 LOC103835085 LOC103835105 LOC103835114 LOC103835115 LOC103835117 LOC103835140 LOC103835148 LOC103835149 LOC103835233 LOC103835245 LOC103835246 LOC103835263 LOC103835307 LOC103835338 LOC103835427 LOC103835539 LOC103835572 LOC103835587 LOC103835639 LOC103835661 LOC103835672 LOC103835688
LOC103835699 LOC103835811 LOC103835892 LOC103835927 LOC103835947 LOC103835973 LOC103835987 LOC103836010 LOC103836042 LOC103836045 LOC103836126 LOC103836226 LOC103836228 LOC103836315 LOC103836316 LOC103836329 LOC103836374 LOC103836393 LOC103836497 LOC103836526 LOC103836621 LOC103836650 LOC103836672 LOC103836693 LOC103836738
LOC103836828 LOC103836868 LOC103836889 LOC103836900 LOC103836942 LOC103836943 LOC103837047 LOC103837103 LOC103837214 LOC103837266 LOC103837281 LOC103837283 LOC103837345 LOC103837354 LOC103837390 LOC103837436 LOC103837483 LOC103837487 LOC103837538 LOC103837658 LOC103837694 LOC103837754 LOC103837761 LOC103837779 LOC103837799
LOC103837943 LOC103837968 LOC103837971 LOC103837976 LOC103838013 LOC103838057 LOC103838099 LOC103838162 LOC103838213 LOC103838239 LOC103838245 LOC103838312 LOC103838328 LOC103838355 LOC103838448 LOC103838488 LOC103838491 LOC103838510 LOC103838513 LOC103838596 LOC103838647 LOC103838649 LOC103838687 LOC103838794 LOC103838840
LOC103838910 LOC103838962 LOC103838989 LOC103839008 LOC103839027 LOC103839067 LOC103839253 LOC103839265 LOC103839269 LOC103839320 LOC103839380 LOC103839402 LOC103839456 LOC103839472 LOC103839480 LOC103839535 LOC103839544 LOC103839546 LOC103839547 LOC103839556 LOC103839602 LOC103839604 LOC103839633 LOC103839643 LOC103839749
LOC103839750 LOC103839802 LOC103839857 LOC103839907 LOC103839947 LOC103839985 LOC103839993 LOC103840028 LOC103840048 LOC103840116 LOC103840158 LOC103840175 LOC103840182 LOC103840210 LOC103840315 LOC103840386 LOC103840397 LOC103840450 LOC103840511 LOC103840537 LOC103840570 LOC103840639 LOC103840676 LOC103840696 LOC103840707
LOC103840713 LOC103840727 LOC103840745 LOC103840758 LOC103840822 LOC103840843 LOC103840868 LOC103840869 LOC103840999 LOC103841062 LOC103841080 LOC103841081 LOC103841169 LOC103841172 LOC103841296 LOC103841321 LOC103841405 LOC103841458 LOC103841524 LOC103841525 LOC103841559 LOC103841578 LOC103841589 LOC103841592 LOC103841630
LOC103841642 LOC103841688 LOC103841695 LOC103841717 LOC103841754 LOC103841819 LOC103841835 LOC103841871 LOC103841947 LOC103841951 LOC103842016 LOC103842025 LOC103842030 LOC103842208 LOC103842229 LOC103842289 LOC103842348 LOC103842352 LOC103842395 LOC103842419 LOC103842436 LOC103842446 LOC103842520 LOC103842521 LOC103842531
LOC103842547 LOC103842570 LOC103842617 LOC103842692 LOC103842876 LOC103842895 LOC103842908 LOC103842961 LOC103842968 LOC103842969 LOC103842990 LOC103842991 LOC103843030 LOC103843130 LOC103843167 LOC103843185 LOC103843195 LOC103843216 LOC103843259 LOC103843316 LOC103843323 LOC103843386 LOC103843441 LOC103843509 LOC103843551
LOC103843559 LOC103843562 LOC103843580 LOC103843693 LOC103843716 LOC103843804 LOC103843832 LOC103843839 LOC103843847 LOC103843881 LOC103843929 LOC103843941 LOC103843948 LOC103843969 LOC103843988 LOC103844035 LOC103844057 LOC103844070 LOC103844077 LOC103844098 LOC103844156 LOC103844165 LOC103844264 LOC103844286 LOC103844300
LOC103844369 LOC103844403 LOC103844437 LOC103844468 LOC103844469 LOC103844475 LOC103844477 LOC103844500 LOC103844565 LOC103844642 LOC103844655 LOC103844697 LOC103844718 LOC103844721 LOC103844727 LOC103844728 LOC103844839 LOC103844896 LOC103844909 LOC103844965 LOC103845020 LOC103845051 LOC103845068 LOC103845109 LOC103845198
LOC103845207 LOC103845211 LOC103845215 LOC103845224 LOC103845301 LOC103845326 LOC103845332 LOC103845340 LOC103845439 LOC103845444 LOC103845452 LOC103845468 LOC103845519 LOC103845580 LOC103845626 LOC103845631 LOC103845749 LOC103845759 LOC103845779 LOC103845795 LOC103845840 LOC103845855 LOC103845885 LOC103845918 LOC103845939
LOC103846001 LOC103846016 LOC103846061 LOC103846093 LOC103846094 LOC103846133 LOC103846166 LOC103846217 LOC103846219 LOC103846220 LOC103846222 LOC103846224 LOC103846251 LOC103846283 LOC103846302 LOC103846305 LOC103846333 LOC103846443 LOC103846471 LOC103846508 LOC103846510 LOC103846511 LOC103846556 LOC103846585 LOC103846607
LOC103846624 LOC103846650 LOC103846662 LOC103846682 LOC103846701 LOC103846873 LOC103846880 LOC103846918 LOC103846994 LOC103846997 LOC103847043 LOC103847098 LOC103847115 LOC103847190 LOC103847366 LOC103847475 LOC103847517 LOC103847574 LOC103847577 LOC103847625 LOC103847631 LOC103847636 LOC103847672 LOC103847676 LOC103847703
LOC103847738 LOC103847751 LOC103847752 LOC103847844 LOC103847948 LOC103847970 LOC103848023 LOC103848043 LOC103848057 LOC103848131 LOC103848166 LOC103848225 LOC103848240 LOC103848273 LOC103848303 LOC103848345 LOC103848352 LOC103848364 LOC103848374 LOC103848435 LOC103848449 LOC103848491 LOC103848492 LOC103848494 LOC103848564
LOC103848624 LOC103848633 LOC103848659 LOC103848764 LOC103848847 LOC103848877 LOC103848963 LOC103849014 LOC103849042 LOC103849090 LOC103849125 LOC103849207 LOC103849251 LOC103849252 LOC103849262 LOC103849265 LOC103849296 LOC103849393 LOC103849453 LOC103849552 LOC103849569 LOC103849646 LOC103849701 LOC103849726 LOC103849736
LOC103849740 LOC103849762 LOC103849816 LOC103849818 LOC103849842 LOC103849920 LOC103849921 LOC103849979 LOC103850093 LOC103850136 LOC103850159 LOC103850202 LOC103850209 LOC103850260 LOC103850338 LOC103850363 LOC103850529 LOC103850562 LOC103850598 LOC103850614 LOC103850734 LOC103850760 LOC103850761 LOC103850816 LOC103850826
LOC103850947 LOC103850956 LOC103850957 LOC103850980 LOC103850991 LOC103851009 LOC103851025 LOC103851036 LOC103851037 LOC103851086 LOC103851172 LOC103851187 LOC103851419 LOC103851514 LOC103851534 LOC103851618 LOC103851628 LOC103851642 LOC103851655 LOC103851666 LOC103851691 LOC103851693 LOC103851694 LOC103851767 LOC103851768
LOC103851772 LOC103851810 LOC103851820 LOC103851850 LOC103851887 LOC103851970 LOC103851979 LOC103851983 LOC103852065 LOC103852120 LOC103852236 LOC103852280 LOC103852399 LOC103852451 LOC103852478 LOC103852492 LOC103852596 LOC103852616 LOC103852662 LOC103852717 LOC103852874 LOC103852928 LOC103852960 LOC103852975 LOC103852977
LOC103853001 LOC103853073 LOC103853090 LOC103853091 LOC103853125 LOC103853202 LOC103853225 LOC103853228 LOC103853336 LOC103853384 LOC103853470 LOC103853552 LOC103853618 LOC103853672 LOC103853691 LOC103853714 LOC103853749 LOC103853787 LOC103853800 LOC103853838 LOC103853937 LOC103854008 LOC103854038 LOC103854076 LOC103854094
LOC103854096 LOC103854101 LOC103854168 LOC103854195 LOC103854204 LOC103854208 LOC103854266 LOC103854317 LOC103854360 LOC103854372 LOC103854400 LOC103854494 LOC103854643 LOC103854658 LOC103854707 LOC103854739 LOC103854754 LOC103854758 LOC103854759 LOC103854855 LOC103854934 LOC103854967 LOC103854971 LOC103855003 LOC103855014
LOC103855019 LOC103855063 LOC103855073 LOC103855100 LOC103855123 LOC103855124 LOC103855127 LOC103855202 LOC103855224 LOC103855258 LOC103855308 LOC103855401 LOC103855405 LOC103855532 LOC103855641 LOC103855642 LOC103855674 LOC103855695 LOC103855789 LOC103855823 LOC103855956 LOC103855983 LOC103855991 LOC103856137 LOC103856152
LOC103856207 LOC103856235 LOC103856253 LOC103856258 LOC103856267 LOC103856299 LOC103856335 LOC103856352 LOC103856357 LOC103856367 LOC103856438 LOC103856443 LOC103856472 LOC103856473 LOC103856586 LOC103856632 LOC103856761 LOC103856783 LOC103856811 LOC103856814 LOC103856928 LOC103856950 LOC103856982 LOC103856997 LOC103857033
LOC103857057 LOC103857060 LOC103857229 LOC103857339 LOC103857437 LOC103857442 LOC103857523 LOC103857540 LOC103857547 LOC103857582 LOC103857611 LOC103857614 LOC103857700 LOC103857727 LOC103857754 LOC103857779 LOC103857882 LOC103857907 LOC103857921 LOC103857927 LOC103857929 LOC103857958 LOC103858064 LOC103858104 LOC103858183
LOC103858218 LOC103858287 LOC103858292 LOC103858336 LOC103858367 LOC103858371 LOC103858399 LOC103858488 LOC103858570 LOC103858620 LOC103858708 LOC103858717 LOC103858748 LOC103858749 LOC103858759 LOC103858844 LOC103858935 LOC103858937 LOC103859049 LOC103859093 LOC103859208 LOC103859223 LOC103859261 LOC103859298 LOC103859306
LOC103859345 LOC103859348 LOC103859349 LOC103859358 LOC103859449 LOC103859450 LOC103859476 LOC103859490 LOC103859491 LOC103859510 LOC103859518 LOC103859573 LOC103859619 LOC103859621 LOC103859629 LOC103859631 LOC103859641 LOC103859662 LOC103859735 LOC103859778 LOC103859802 LOC103859825 LOC103859827 LOC103859900 LOC103859906
LOC103859911 LOC103859956 LOC103860013 LOC103860057 LOC103860067 LOC103860137 LOC103860157 LOC103860159 LOC103860173 LOC103860178 LOC103860185 LOC103860201 LOC103860219 LOC103860269 LOC103860302 LOC103860312 LOC103860316 LOC103860436 LOC103860466 LOC103860570 LOC103860587 LOC103860590 LOC103860611 LOC103860696 LOC103860725
LOC103860907 LOC103861012 LOC103861058 LOC103861101 LOC103861105 LOC103861125 LOC103861187 LOC103861206 LOC103861247 LOC103861377 LOC103861465 LOC103861467 LOC103861472 LOC103861489 LOC103861508 LOC103861530 LOC103861563 LOC103861572 LOC103861591 LOC103861609 LOC103861642 LOC103861685 LOC103861704 LOC103861741 LOC103861766
LOC103861781 LOC103861783 LOC103861797 LOC103861862 LOC103861887 LOC103861921 LOC103861943 LOC103861951 LOC103861962 LOC103862046 LOC103862054 LOC103862067 LOC103862097 LOC103862105 LOC103862108 LOC103862279 LOC103862500 LOC103862577 LOC103862602 LOC103862629 LOC103862647 LOC103862702 LOC103862776 LOC103862814 LOC103862831
LOC103862834 LOC103862860 LOC103862899 LOC103862906 LOC103862983 LOC103862991 LOC103863031 LOC103863046 LOC103863057 LOC103863076 LOC103863103 LOC103863135 LOC103863178 LOC103863185 LOC103863186 LOC103863340 LOC103863345 LOC103863352 LOC103863461 LOC103863496 LOC103863506 LOC103863528 LOC103863570 LOC103863586 LOC103863661
LOC103863673 LOC103863679 LOC103863722 LOC103863761 LOC103863805 LOC103863813 LOC103863866 LOC103863878 LOC103863890 LOC103863891 LOC103863927 LOC103863968 LOC103863982 LOC103864017 LOC103864055 LOC103864075 LOC103864110 LOC103864199 LOC103864228 LOC103864276 LOC103864291 LOC103864292 LOC103864296 LOC103864327 LOC103864329
LOC103864336 LOC103864360 LOC103864388 LOC103864416 LOC103864476 LOC103864508 LOC103864513 LOC103864550 LOC103864584 LOC103864585 LOC103864615 LOC103864631 LOC103864637 LOC103864658 LOC103864704 LOC103864870 LOC103864889 LOC103864900 LOC103864922 LOC103864981 LOC103865016 LOC103865018 LOC103865036 LOC103865090 LOC103865108
LOC103865120 LOC103865122 LOC103865123 LOC103865138 LOC103865173 LOC103865194 LOC103865227 LOC103865230 LOC103865252 LOC103865277 LOC103865309 LOC103865325 LOC103865344 LOC103865385 LOC103865394 LOC103865407 LOC103865433 LOC103865434 LOC103865437 LOC103865450 LOC103865466 LOC103865505 LOC103865567 LOC103865574 LOC103865620
LOC103865640 LOC103865768 LOC103865790 LOC103865852 LOC103865872 LOC103865923 LOC103865964 LOC103865975 LOC103865991 LOC103866008 LOC103866041 LOC103866098 LOC103866105 LOC103866109 LOC103866124 LOC103866158 LOC103866237 LOC103866245 LOC103866251 LOC103866267 LOC103866283 LOC103866311 LOC103866322 LOC103866333 LOC103866368
LOC103866394 LOC103866411 LOC103866426 LOC103866477 LOC103866527 LOC103866549 LOC103866572 LOC103866581 LOC103866694 LOC103866744 LOC103866746 LOC103866907 LOC103866964 LOC103866969 LOC103867012 LOC103867063 LOC103867108 LOC103867259 LOC103867364 LOC103867414 LOC103867446 LOC103867447 LOC103867554 LOC103867567 LOC103867623
LOC103867633 LOC103867672 LOC103867676 LOC103867679 LOC103867693 LOC103867719 LOC103867786 LOC103867804 LOC103867957 LOC103867967 LOC103868043 LOC103868084 LOC103868111 LOC103868375 LOC103868378 LOC103868405 LOC103868460 LOC103868472 LOC103868526 LOC103868527 LOC103868545 LOC103868567 LOC103868575 LOC103868587 LOC103868603
LOC103868643 LOC103868693 LOC103868747 LOC103868781 LOC103868865 LOC103868924 LOC103868951 LOC103869027 LOC103869046 LOC103869048 LOC103869070 LOC103869083 LOC103869108 LOC103869169 LOC103869189 LOC103869253 LOC103869303 LOC103869304 LOC103869309 LOC103869408 LOC103869434 LOC103869481 LOC103869525 LOC103869529 LOC103869538
LOC103869599 LOC103869624 LOC103869626 LOC103869679 LOC103869693 LOC103869800 LOC103869925 LOC103869987 LOC103870089 LOC103870098 LOC103870113 LOC103870119 LOC103870167 LOC103870218 LOC103870238 LOC103870250 LOC103870350 LOC103870356 LOC103870363 LOC103870388 LOC103870389 LOC103870441 LOC103870493 LOC103870558 LOC103870593
LOC103870614 LOC103870674 LOC103870707 LOC103870738 LOC103870758 LOC103870770 LOC103870773 LOC103870776 LOC103870846 LOC103870930 LOC103870956 LOC103871115 LOC103871123 LOC103871147 LOC103871192 LOC103871196 LOC103871311 LOC103871326 LOC103871330 LOC103871341 LOC103871393 LOC103871399 LOC103871401 LOC103871427 LOC103871428
LOC103871440 LOC103871484 LOC103871542 LOC103871576 LOC103871579 LOC103871590 LOC103871623 LOC103871631 LOC103871662 LOC103871670 LOC103871762 LOC103871795 LOC103871827 LOC103871888 LOC103871893 LOC103871897 LOC103871898 LOC103872108 LOC103872122 LOC103872124 LOC103872152 LOC103872181 LOC103872263 LOC103872279 LOC103872350
LOC103872392 LOC103872400 LOC103872446 LOC103872480 LOC103872486 LOC103872565 LOC103872648 LOC103872718 LOC103872823 LOC103872833 LOC103872915 LOC103872971 LOC103873051 LOC103873285 LOC103873418 LOC103873428 LOC103873542 LOC103873559 LOC103873585 LOC103873603 LOC103873658 LOC103873711 LOC103873914 LOC103873931 LOC103873933
LOC103873962 LOC103873972 LOC103873998 LOC103874043 LOC103874082 LOC103874090 LOC103874094 LOC103874141 LOC103874142 LOC103874212 LOC103874234 LOC103874269 LOC103874301 LOC103874306 LOC103874446 LOC103874447 LOC103874486 LOC103874488 LOC103874534 LOC103874549 LOC103874565 LOC103874613 LOC103874624 LOC103874676 LOC103874700
LOC103874739 LOC103874765 LOC103874843 LOC103874926 LOC103874966 LOC103874996 LOC103875076 LOC103875082 LOC103875085 LOC103875151 LOC103875184 LOC103875261 LOC103875414 LOC103875460 MIR5712 TRNAC-GCA TRNAE-CUC TRNAF-GAA TRNAG-UCC TRNAI-AAU TRNAK-CUU TRNAM-CAU TRNAN-GUU TRNAS-GCU TRNAW-CCA
TRNAY-GUA
